L-lysine degradation via saccharopine pathway in Chitinophaga japonensis

Class: Amino-acid degradation. Proteins placed by automatic annotation (unreviewed entries).

Sub-pathway: glutaryl-CoA from L-lysine
Step 6 of 6: dihydrolipoyllysine-residue succinyltransferase (EC 2.3.1.61). Genes: LX66_5484 (A0A562SHU4)
  N(6)-[(R)-dihydrolipoyl]-L-lysyl-[protein] + succinyl-CoA = N(6)-[(R)-S(8)-succinyldihydrolipoyl]-L-lysyl-[protein] + CoA [RHEA:15213]
